Ribosome - Williamsia herbipolensis
KEGG pathway whr03010
Organism: Williamsia herbipolensis (Prokaryotes > Bacteria > Actinomycetota > Williamsia)
Projected from a reference pathway through KEGG orthologs, so not all of it need apply to this organism.
Class: Genetic Information Processing > Translation

Genes
- rpsA (OG579_03715): 30S ribosomal protein S1 [K02945]
- rpsB (OG579_00735): 30S ribosomal protein S2 [K02967]
- rpsC (OG579_07345): 30S ribosomal protein S3 [K02982]
- rpsD (OG579_07055): 30S ribosomal protein S4 [K02986]
- rpsE (OG579_07145): 30S ribosomal protein S5 [K02988]
- rpsF (OG579_12770): 30S ribosomal protein S6 [K02990]
- rpsG (OG579_07640): 30S ribosomal protein S7 [K02992]
- rpsH (OG579_07160): 30S ribosomal protein S8 [K02994]
- rpsI (OG579_20870): 30S ribosomal protein S9 [K02996]
- rpsJ (OG579_07380): 30S ribosomal protein S10 [K02946]
- rpsK (OG579_07060): 30S ribosomal protein S11 [K02948]
- rpsL (OG579_07645): 30S ribosomal protein S12 [K02950]
- rpsM (OG579_07065): 30S ribosomal protein S13 [K02952]
- rpsN (OG579_19830): 30S ribosomal protein S14 [K02954]
- OG579_07185: type Z 30S ribosomal protein S14 [K02954]
- rpsO (OG579_00955): 30S ribosomal protein S15 [K02956]
- rpsP (OG579_00635): 30S ribosomal protein S16 [K02959]
- rpsR (OG579_19825): 30S ribosomal protein S18 [K02963]
- rpsR (OG579_12780): 30S ribosomal protein S18 [K02963]
- rpsS (OG579_07355): 30S ribosomal protein S19 [K02965]
- rpsT (OG579_05275): 30S ribosomal protein S20 [K02968]
- rplA (OG579_08170): 50S ribosomal protein L1 [K02863]
- rplB (OG579_07360): 50S ribosomal protein L2 [K02886]
- rplC (OG579_07375): 50S ribosomal protein L3 [K02906]
- rplD (OG579_07370): 50S ribosomal protein L4 [K02926]
- rplE (OG579_07190): 50S ribosomal protein L5 [K02931]
- rplF (OG579_07155): 50S ribosomal protein L6 [K02933]
- rplL (OG579_08145): 50S ribosomal protein L7/L12 [K02935]
- rplI (OG579_12785): 50S ribosomal protein L9 [K02939]
- rplJ (OG579_08150): 50S ribosomal protein L10 [K02864]
- rplK (OG579_08175): 50S ribosomal protein L11 [K02867]
- rplM (OG579_20865): 50S ribosomal protein L13 [K02871]
- rplN (OG579_07200): 50S ribosomal protein L14 [K02874]
- rplO (OG579_07135): 50S ribosomal protein L15 [K02876]
- rplP (OG579_07340): 50S ribosomal protein L16 [K02878]
- rplQ (OG579_07045): 50S ribosomal protein L17 [K02879]
- rplR (OG579_07150): 50S ribosomal protein L18 [K02881]
- rplS (OG579_00660): 50S ribosomal protein L19 [K02884]
- rplT (OG579_03650): 50S ribosomal protein L20 [K02887]
- rplU (OG579_00485): 50S ribosomal protein L21 [K02888]
- rplV (OG579_07350): 50S ribosomal protein L22 [K02890]
- rplW (OG579_07365): 50S ribosomal protein L23 [K02892]
- rplX (OG579_07195): 50S ribosomal protein L24 [K02895]
- OG579_20345: 50S ribosomal protein L25/general stress protein Ctc [K02897]
- rpmA (OG579_00490): 50S ribosomal protein L27 [K02899]
- rpmB (OG579_19840): 50S ribosomal protein L28 [K02902]
- rpmB (OG579_05350): 50S ribosomal protein L28 [K02902]
- rpmC (OG579_07335): 50S ribosomal protein L29 [K02904]
- rpmD (OG579_07140): 50S ribosomal protein L30 [K02907]
- OG579_19850: type B 50S ribosomal protein L31 [K02909]
- rpmE (OG579_21840): 50S ribosomal protein L31 [K02909]
- rpmF (OG579_19855): 50S ribosomal protein L32 [K02911]
- rpmG (OG579_19835): 50S ribosomal protein L33 [K02913]
- rpmG (OG579_08200): 50S ribosomal protein L33 [K02913]
- rpmH (OG579_12205): 50S ribosomal protein L34 [K02914]
- rpmI (OG579_03655): 50S ribosomal protein L35 [K02916]
- rpmJ (OG579_07070): 50S ribosomal protein L36 [K02919]
